Protein processing in endoplasmic reticulum - Pimephales promelas (fathead minnow)
KEGG pathway pprm04141
Organism: Pimephales promelas (fathead minnow) (Eukaryotes > Animals > Fishes > Cypriniformes)
The steps and any description are KEGG's general ones. This genome's genes are matched to them by orthology.
Class: Genetic Information Processing > Folding, sorting and degradation

[Interactions and regulation (reference wiring, genes placed by orthology)]
sec13/sec31b/sec31a binds sec23a group (sec23a, sec23b, sec24b, sec24c, sec24d, sec24a, si:dkey-13n15.2) and sar1aa/sar1ab/sar1b.
preb activates sar1aa/sar1ab/sar1b.
ero1a/ero1b activates p4hb group (p4hb, pdia4, pdia6, txndc5).
bcap31 binds the complex of ssr1 group (ssr1, ssr2, ssr3, ssr4) + sec61a1a group (sec61a1a, sec61a1b, sec61b, sec61g).
svip inhibits ubxn1 group (ubxn1, ubxn4, ubxn2a, ubxn6, ubxn8, nsfl1c) and nploc4.
svip binds vcp/120471194 [VCP]/120477415 [VCP].
ubxn1 group binds vcp/120471194 [VCP]/120477415 [VCP].
nploc4 binds vcp/120471194 [VCP]/120477415 [VCP] and ufd1l.
eif2ak3 activates eif2s1b/eif2s1a by phosphorylation.
eif2ak3 activates nfe2l2a.
eif2s1b/eif2s1a activates atf4a/atf4b.
atf4a/atf4b activates ddit3.
ddit3 inhibits bcl2b/bcl2a.
nfe2l2a activates ddit3.
wfs1b/wfs1a inhibits atf6/atf6b/120483166 [ATF6B].
atf6/atf6b/120483166 [ATF6B] activates ddit3.
ern2/ern1 activates traf2a/traf2b/120490283 [TRAF2] and xbp1.
traf2a/traf2b/120490283 [TRAF2] activates map3k5/120475545 [MAP3K5]/si:ch211-1i11.3.
map3k5/120475545 [MAP3K5]/si:ch211-1i11.3 activates map2k7.
map2k7 activates mapk8b group (mapk8b, mapk8a, mapk10, mapk9).
xbp1 activates ddit3.
bcl2b/bcl2a inhibits baxb/baxa/zgc:153993.
baxb/baxa/zgc:153993 activates capn1 group (capn1, capn1a, capn1b, capn2a, capn8, capn2b, capn2l, 120464116 [CAPN1], 120464117 [CAPN1], 120471623 [CAPN1], si:dkeyp-50d11.2).

[Genes]
ost4 (120470872): dolichyl-diphosphooligosaccharide---protein glycosyltransferase subunit 4 [K00730]
mogs (120491354): mannosyl-oligosaccharide glucosidase [K01228; EC 3.2.1.106]
man1a2 (120463168): mannosyl-oligosaccharide 1,2-alpha-mannosidase IB isoform X1 [K01230; EC 3.2.1.113]
120463524: mannosyl-oligosaccharide 1,2-alpha-mannosidase IB-like [K01230; EC 3.2.1.113]
120491116: mannosyl-oligosaccharide 1,2-alpha-mannosidase IA isoform X1 [K01230; EC 3.2.1.113]
man1a1 (120493489): mannosyl-oligosaccharide 1,2-alpha-mannosidase IA [K01230; EC 3.2.1.113]
120464116: calpain-1 catalytic subunit-like [K01367; EC 3.4.22.52]
120464117: calpain-1 catalytic subunit-like [K01367; EC 3.4.22.52]
capn1 (120469908): calpain-1 catalytic subunit isoform X1 [K01367; EC 3.4.22.52]
120471623: calpain-1 catalytic subunit-like [K01367; EC 3.4.22.52]
capn1a (120479401): calpain 1, (mu/I) large subunit a isoform X1 [K01367; EC 3.4.22.52]
si:dkeyp-50d11.2 (120494722): calpain-1 catalytic subunit [K01367; EC 3.4.22.52]
capn1b (120495253): calpain-1 catalytic subunit b isoform X1 [K01367; EC 3.4.22.52]
ngly1 (120483793): peptide-N4-(N-acetyl-beta-glucosaminyl)asparagine amidase [K01456; EC 3.5.1.52]
baxb (120489578): BCL2 associated X, apoptosis regulator b isoform X1 [K02159]
baxa (120489703): BCL2 associated X, apoptosis regulator a [K02159]
zgc:153993 (120492712): apoptosis regulator BAX isoform X1 [K02159]
bcl2b (120482147): apoptosis regulator Bcl-2 [K02161]
bcl2a (120488185): apoptosis regulator Bcl-2a [K02161]
skp1 (120473620): S-phase kinase-associated protein 1 [K03094]
traf2a (120469445): TNF receptor-associated factor 2 [K03173; EC 2.3.2.27]
traf2b (120471951): TNF receptor-associated factor 2 isoform X1 [K03173; EC 2.3.2.27]
120490283: TNF receptor-associated factor 2 [K03173; EC 2.3.2.27]
eif2s1b (120492136): eukaryotic translation initiation factor 2 subunit 1b [K03237]
eif2s1a (120493253): eukaryotic translation initiation factor 2 subunit 1a [K03237]
hspa1b (120469115): heat shock 70 kDa protein 1B [K03283]
hsc70 (120478686): heat shock cognate 71 kDa protein [K03283]
hspa8 (120483031): heat shock cognate 71 kDa protein [K03283]
hspa8b (120489406): heat shock cognate 70 kDa protein-like [K03283]
120489416: heat shock cognate 70 kDa protein-like [K03283]
120489688: heat shock 70 kDa protein [K03283]
120490127: heat shock 70 kDa protein-like [K03283]
hsp70.3 (120490129): heat shock cognate 70-kd protein, tandem duplicate 3 [K03283]
120490266: heat shock 70 kDa protein-like [K03283]
cul1b (120475952): LOW QUALITY PROTEIN: cullin-1b [K03347]
cul1a (120482573): cullin-1a [K03347]
capn2a (120479402): calpain 2, (m/II) large subunit a [K03853; EC 3.4.22.53]
capn8 (120495254): calpain-8 [K03853; EC 3.4.22.53]
capn2b (120495255): calpain 2, (m/II) large subunit b [K03853; EC 3.4.22.53]
capn2l (120495447): calpain 2, (m/II) large subunit, like [K03853; EC 3.4.22.53]
rbx1 (120462132): E3 ubiquitin-protein ligase RBX1 [K03868; EC 2.3.2.32]
hsp90ab1 (120491962): heat shock protein HSP 90-beta [K04079]
hsp90aa1.2 (120491995): heat shock protein 90, alpha (cytosolic), class A member 1, tandem duplicate 2 [K04079]
120491996: heat shock protein HSP 90-alpha 1 [K04079]
atf4a (120467966): cyclic AMP-dependent transcription factor ATF-4 [K04374]
atf4b (120489995): activating transcription factor 4b [K04374]
map3k5 (120475531): mitogen-activated protein kinase kinase kinase 5 [K04426; EC 2.7.11.25]
120475545: mitogen-activated protein kinase kinase kinase 5 [K04426; EC 2.7.11.25]
si:ch211-1i11.3 (120484263): mitogen-activated protein kinase kinase kinase 5 [K04426; EC 2.7.11.25]
map2k7 (120490141): dual specificity mitogen-activated protein kinase kinase 7 isoform X1 [K04431; EC 2.7.12.2]
mapk8b (120466717): mitogen-activated protein kinase 8 isoform X1 [K04440; EC 2.7.11.24]
mapk8a (120479574): mitogen-activated protein kinase 8 isoform X1 [K04440; EC 2.7.11.24]
mapk10 (120479828): mitogen-activated protein kinase 10 isoform X1 [K04440; EC 2.7.11.24]
mapk9 (120494671): mitogen-activated protein kinase 9 isoform X1 [K04440; EC 2.7.11.24]
ddit3 (120491732): DNA damage-inducible transcript 3 protein [K04452]
ubqln4 (120481452): ubiquilin-4 [K04523]
ube2j2 (120463544): ubiquitin-conjugating enzyme E2 J2 [K04554; EC 2.3.2.23]
ube2g2 (120473814): ubiquitin-conjugating enzyme E2 G2 [K04555; EC 2.3.2.23]
prkn (120492274): E3 ubiquitin-protein ligase parkin [K04556; EC 2.3.2.31]
ssr4 (120463814): translocon-associated protein subunit delta [K04571]
ganabb (120460808): mannosyl-oligosaccharide alpha-1,3-glucosidase [K05546; EC 3.2.1.207]
ganaba (120472073): mannosyl-oligosaccharide alpha-1,3-glucosidase [K05546; EC 3.2.1.207]
nfe2l2a (120459756): nuclear factor erythroid 2-related factor 2a isoform X1 [K05638]
ube2d2l (120460869): ubiquitin-conjugating enzyme E2 D [K06689; EC 2.3.2.23]
ube2d2 (120460905): ubiquitin-conjugating enzyme E2 D [K06689; EC 2.3.2.23]
ube2d1b (120464025): ubiquitin-conjugating enzyme E2 D [K06689; EC 2.3.2.23]
ube2d1a (120478368): ubiquitin-conjugating enzyme E2 D [K06689; EC 2.3.2.23]
ube2d3 (120479813): ubiquitin-conjugating enzyme E2 D [K06689; EC 2.3.2.23]
ube2d4 (120481346): ubiquitin-conjugating enzyme E2 D [K06689; EC 2.3.2.23]
stt3b (120462250): dolichyl-diphosphooligosaccharide--protein glycosyltransferase subunit STT3B [K07151; EC 2.4.99.18]
stt3a (120482633): dolichyl-diphosphooligosaccharide--protein glycosyltransferase subunit STT3A [K07151; EC 2.4.99.18]
sec61g (120475958): protein transport protein Sec61 subunit gamma [K07342]
mbtps2 (120488375): membrane-bound transcription factor site-2 protease [K07765; EC 3.4.24.85]
sar1aa (120462284): GTP-binding protein SAR1b isoform X1 [K07953; EC 3.6.5.-]
sar1ab (120479395): secretion associated, Ras related GTPase 1Ab [K07953; EC 3.6.5.-]
sar1b (120481090): GTP-binding protein SAR1b [K07953; EC 3.6.5.-]
canx (120464324): calnexin [K08054]
si:ch211-274f20.2 (120494905): calnexin [K08054]
pdia3 (120469171): protein disulfide-isomerase A3 [K08056; EC 5.3.4.1]
pdia7 (120484732): protein disulfide isomerase family A, member 7 [K08056; EC 5.3.4.1]
calr3b (120474935): calreticulin [K08057]
calr (120481856): calreticulin [K08057]
calr3a (120486374): calreticulin [K08057]
prkcsh (120489258): protein kinase C substrate 80K-H [K08288]
mbtps1 (120487676): membrane-bound transcription factor site-1 protease [K08653; EC 3.4.21.112]
ern2 (120463587): serine/threonine-protein kinase/endoribonuclease IRE1 [K08852; EC 2.7.11.1, 3.1.26.-]
ern1 (120465235): serine/threonine-protein kinase/endoribonuclease IRE1 [K08852; EC 2.7.11.1, 3.1.26.-]
eif2ak3 (120479726): eukaryotic translation initiation factor 2-alpha kinase 3 [K08860; EC 2.7.11.1]
xbp1 (120470303): LOW QUALITY PROTEIN: X-box-binding protein 1 [K09027]
atf6b (120464730): cyclic AMP-dependent transcription factor ATF-6 beta [K09049]
atf6b (120464745): cyclic AMP-dependent transcription factor ATF-6 beta-like isoform X1 [K09049]
120483166: cyclic AMP-dependent transcription factor ATF-6 beta-like [K09049]
atf6 (120493487): cyclic AMP-dependent transcription factor ATF-6 alpha isoform X1 [K09054]
sec61b (120484512): protein transport protein Sec61 subunit beta [K09481]
hspa4l (120475710): heat shock protein 110kDa [K09485]
hyou1 (120481996): hypoxia up-regulated 1 [K09486]
hsp90b1 (120476790): endoplasmin [K09487]
hspa5 (120471645): endoplasmic reticulum chaperone BiP [K09490; EC 5.6.1.10]
dnaja1 (120491324): dnaJ homolog subfamily A member 1 [K09502]
dnaja2b (120464828): DnaJ homolog subfamily A member 2 [K09503]
dnaja2a (120493830): DnaJ homolog subfamily A member 2 [K09503]
dnajb1b (120487883): DnaJ homolog subfamily B member 1 [K09507]
dnajb1a (120489018): DnaJ homolog subfamily B member 1 [K09507]
dnajb2 (120487204): DnaJ homolog subfamily B member 2 [K09508]
dnajb11 (120467158): DnaJ homolog subfamily B member 11 [K09517]
dnajb12b (120462330): DnaJ homolog subfamily B member 12 [K09518]
dnajb12a (120479791): DnaJ homolog subfamily B member 12 [K09518]
dnajc1 (120482942): DnaJ homolog subfamily C member 1 [K09521]
120469665: DnaJ homolog subfamily C member 3 [K09523]
dnajc3b (120470118): DnaJ homolog subfamily C member 3 [K09523]
dnajc3a (120486352): DnaJ homolog subfamily C member 3 [K09523]
dnajc5ab (120463639): DnaJ homolog subfamily C member 5 [K09525]
dnajc5aa (120469160): DnaJ homolog subfamily C member 5 [K09525]
dnajc5b (120488370): DnaJ homolog subfamily C member 5 [K09525]
dnajc5ga (120493809): DnaJ homolog subfamily C member 5 [K09525]
dnajc10 (120487176): dnaJ homolog subfamily C member 10 [K09530; EC 1.8.4.-]
sec63 (120493801): translocation protein SEC63 [K09540]
cryaa (120488658): crystallin, alpha A [K09541]
cryabb (120472270): crystallin, alpha B [K09542]
120472272: crystallin, alpha B [K09542]
cryaba (120478591): crystallin, alpha B [K09542]
bag1 (120482762): BAG family molecular chaperone regulator 1 [K09555]
bag2 (120492284): BCL2-associated athanogene 2 [K09556]
stub1 (120488065): E3 ubiquitin-protein ligase CHIP [K09561; EC 2.3.2.27]
hspbp1 (120473104): hsp70-interacting protein [K09562]
p4hb (120486153): protein disulfide-isomerase [K09580; EC 5.3.4.1]
pdia4 (120475951): protein disulfide-isomerase A4 [K09582; EC 5.3.4.1]
pdia6 (120494305): protein disulfide-isomerase A6 [K09584; EC 5.3.4.1]
lman1 (120490834): protein ERGIC-53 [K10080]
lman2 (120461050): vesicular integral-membrane protein VIP36 isoform X1 [K10082]
edem1 (120491618): ER degradation enhancer, mannosidase alpha-like 1 [K10084]
edem2 (120478160): ER degradation enhancer, mannosidase alpha-like 2 [K10085]
edem3 (120482598): ER degradation enhancer, mannosidase alpha-like 3 [K10086]
os9 (120491379): protein OS-9 [K10088]
fbxo2 (120480398): F-box protein 2 [K10099]
120462763: F-box protein 6 [K10100]
ube2g1a (120481525): ubiquitin-conjugating enzyme E2 G1 [K10575; EC 2.3.2.23]
120490686: ubiquitin-conjugating enzyme E2 G1 [K10575; EC 2.3.2.23]
ube2g1b (120490757): ubiquitin-conjugating enzyme E2 G1 [K10575; EC 2.3.2.23]
ube4b (120463710): ubiquitin conjugation factor E4 B [K10597; EC 2.3.2.27]
syvn1 (120460798): E3 ubiquitin-protein ligase synoviolin [K10601; EC 2.3.2.27]
amfra (120468035): E3 ubiquitin-protein ligase AMFR [K10636; EC 2.3.2.36]
marchf6 (120481992): E3 ubiquitin-protein ligase MARCH6 [K10661; EC 2.3.2.27]
rnf185 (120471611): E3 ubiquitin-protein ligase RNF5/185 [K10666; EC 2.3.2.27]
rnf5 (120483444): E3 ubiquitin-protein ligase RNF5/185 [K10666; EC 2.3.2.27]
rad23b (120473909): UV excision repair protein RAD23 [K10839]
rad23ab (120486780): UV excision repair protein RAD23 [K10839]
rad23aa (120489461): UV excision repair protein RAD23 [K10839]
ero1a (120479606): ERO1-like protein alpha [K10950; EC 1.8.4.-]
sec61a1a (120474393): protein transport protein Sec61 subunit alpha-like 1 [K10956]
sec61a1b (120491516): protein transport protein Sec61 subunit alpha-like 2 [K10956]
ero1b (120474057): ERO1-like protein beta [K10976; EC 1.8.4.-]
derl1 (120484546): Derlin-1 [K11519]
uggt1 (120465102): UDP-glucose:glycoprotein glucosyltransferase 1 isoform X1 [K11718; EC 2.4.1.-]
uggt2 (120486351): UDP-glucose:glycoprotein glucosyltransferase 2 isoform X1 [K11718; EC 2.4.1.-]
120487949: ataxin-3-like isoform X1 [K11863; EC 3.4.22.-]
atxn3 (120487953): ataxin-3-like isoform X1 [K11863; EC 3.4.22.-]
sec62 (120464953): translocation protein SEC62 [K12275]
rpn1 (120467761): dolichyl-diphosphooligosaccharide---protein glycosyltransferase subunit 1 (ribophorin I) [K12666]
rpn2 (120464236): dolichyl-diphosphooligosaccharide---protein glycosyltransferase subunit 2 (ribophorin II) [K12667]
dad1 (120482085): dolichyl-diphosphooligosaccharide---protein glycosyltransferase subunit DAD1/OST2 [K12668]
ddost (120463494): dolichyl-diphosphooligosaccharide---protein glycosyltransferase subunit DDOST/WBP1 [K12670]
ssr1 (120467856): translocon-associated protein subunit alpha isoform X1 [K13249]
ssr2 (120483499): translocon-associated protein subunit beta [K13250]
ssr3 (120487581): translocon-associated protein subunit gamma [K13251]
vcp (120461737): transitional endoplasmic reticulum ATPase [K13525]
120471194: transitional endoplasmic reticulum ATPase-like [K13525]
120477415: zgc:136908 [K13525]
yod1 (120480406): ubiquitin thioesterase OTU1 [K13719; EC 3.1.2.-]
txndc5 (120475828): thioredoxin domain-containing protein 5 [K13984; EC 5.3.4.1]
derl2 (120472042): Derlin-2/3 [K13989]
derl3 (120484887): Derlin-2/3 [K13989]
ckap4 (120478353): cytoskeleton-associated protein 4 [K13999]
rrbp1a (120463951): ribosome-binding protein 1 [K14000]
rrbp1b (120495342): ribosome-binding protein 1 [K14000]
preb (120462679): prolactin regulatory element-binding protein [K14003]
sec13 (120495403): protein SEC13 homolog [K14004]
sec31b (120462365): protein transport protein Sec31A isoform X1 [K14005]
sec31a (120482119): protein transport protein Sec31A isoform X1 [K14005]
sec23a (120480587): protein transport protein Sec23A [K14006]
sec23b (120491468): protein transport protein Sec23B [K14006]
sec24b (120465307): protein transport protein Sec24B isoform X1 [K14007]
si:dkey-13n15.2 (120470447): protein transport protein Sec24C [K14007]
sec24c (120474696): protein transport protein Sec24C isoform X1 [K14007]
sec24d (120477810): protein transport protein Sec24D isoform X1 [K14007]
sec24a (120481091): protein transport protein Sec24A [K14007]
erlec1 (120467763): endoplasmic reticulum lectin 1 [K14008]
bcap31 (120475323): B-cell receptor-associated protein 31 [K14009]
tram1 (120475901): translocating chain-associated membrane protein 1 [K14010]
zgc:113278 (120479224): translocating chain-associated membrane protein 1 [K14010]
ubxn6 (120495369): UBX domain-containing protein 6 [K14011]
nsfl1c (120463133): NSFL1 cofactor p47 [K14012]
svip (120467998): small VCP/p97-interacting protein [K14014]
nploc4 (120474702): nuclear protein localization protein 4 homolog [K14015]
ufd1l (120481234): ubiquitin recognition factor in ER-associated degradation protein 1 [K14016]
plaa (120477628): phospholipase A-2-activating protein [K14018]
wfs1b (120462149): wolfamin [K14020]
wfs1a (120481201): wolfamin [K14020]
selenos (120462570): selenoprotein S [K14025]
sel1l (120493718): SEL1 protein [K14026]
herpud1 (120493960): homocysteine-responsive endoplasmic reticulum-resident ubiquitin-like domain member 1 protein [K14027]
tusc3 (120481409): tumor suppressor candidate 3 [K19478]
magt1 (120494863): magnesium transporter protein 1 [K19478]
man1b1b (120469500): mannosidase, alpha, class 1B, member 1b [K23741; EC 3.2.1.209]
man1b1a (120490694): endoplasmic reticulum mannosyl-oligosaccharide 1,2-alpha-mannosidase isoform X1 [K23741; EC 3.2.1.209]
ubxn1 (120460812): UBX domain-containing protein 1/4 [K24348]
ubxn4 (120487189): UBX domain-containing protein 1/4 [K24348]
ubxn2a (120492141): UBX domain-containing protein 2A [K24349]
ubxn8 (120482125): UBX domain-containing protein 8 [K24351]
ostc (120477881): oligosaccharyltransferase complex subunit OSTC [K26501]
tmem258 (120471776): transmembrane protein 258 [K26502]
krtcap2 (120484554): dolichyl-diphosphooligosaccharide--protein glycosyltransferase subunit KCP2 [K28202]
